# Novobiocin biosynthesis - Winkia neuii subsp. anitrata
KEGG pathway wne00401
Organism: Winkia neuii subsp. anitrata (Prokaryotes > Bacteria > Actinomycetota > Winkia)
Projected from a reference pathway through KEGG orthologs, so not all of it need apply to this organism.
Only part of this genome's gene assignments is listed here.
Class: Metabolism > Biosynthesis of other secondary metabolites

Reactions
- L-Tyrosine <=> 3-(4-Hydroxyphenyl)pyruvate. L-Tyrosine + 2-Oxoglutarate <=> 3-(4-Hydroxyphenyl)pyruvate + L-Glutamate (R00734, EC 2.6.1.1, 2.6.1.9). Catalysed by aspartate aminotransferase: PIG85_08220; histidinol-phosphate aminotransferase: hisC (PIG85_04720).
- Prephenate => 3-(4-Hydroxyphenyl)pyruvate. Prephenate + NAD+ <=> 3-(4-Hydroxyphenyl)pyruvate + CO2 + NADH + H+ (R01728, EC 1.3.1.12). Catalysed by prephenate dehydrogenase: PIG85_05985.
